A KEGG organism pathway
Organism: Thalassolituus oleivorans MIL-1 (Prokaryotes > Bacteria > other Gammaproteobacteria > Thalassolituus)
The steps and any description are KEGG's general ones. This genome's genes are matched to them by orthology.

[Reactions]
* L-Leucine <=> 4-Methyl-2-oxopentanoate. L-Leucine + 2-Oxoglutarate <=> 4-Methyl-2-oxopentanoate + L-Glutamate (R01090, EC 2.6.1.42). Catalysed by branched-chain amino acid aminotransferase: TOL_0297.
* Enzyme N6-(dihydrolipoyl)lysine => Enzyme N6-(lipoyl)lysine. Enzyme N6-(dihydrolipoyl)lysine + NAD+ <=> Enzyme N6-(lipoyl)lysine + NADH + H+ (R07618, EC 1.8.1.4). Catalysed by dihydrolipoyl dehydrogenase: TOL_1496.
* 3-Methylbutanoyl-CoA => 3-Methylcrotonyl-CoA. 3-Methylbutanoyl-CoA + FAD <=> 3-Methylcrotonyl-CoA + FADH2 (R04095, EC 1.3.8.7). Catalysed by acyl-CoA dehydrogenase: TOL_0043, TOL_2156.
* (S)-2-Methylbutanoyl-CoA => 2-Methylbut-2-enoyl-CoA. (S)-2-Methylbutanoyl-CoA + Acceptor <=> 2-Methylbut-2-enoyl-CoA + Reduced acceptor (R03172, EC 1.3.8.7). Catalysed by acyl-CoA dehydrogenase: TOL_0043, TOL_2156.
* 2-Methylbut-2-enoyl-CoA => (2S,3S)-3-Hydroxy-2-methylbutanoyl-CoA. (2S,3S)-3-Hydroxy-2-methylbutanoyl-CoA <=> 2-Methylbut-2-enoyl-CoA + H2O (R04204, EC 4.2.1.17). Catalysed by 3-hydroxyacyl-CoA dehydrogenase / enoyl-CoA hydratase / 3-hydroxybutyryl-CoA epimerase: TOL_0717; 3-hydroxyacyl-CoA dehydrogenase / enoyl-CoA hydratase / 3-hydroxybutyryl-CoA epimerase / enoyl-CoA isomerase: TOL_1157.
* (2S,3S)-3-Hydroxy-2-methylbutanoyl-CoA <=> 2-Methylacetoacetyl-CoA. (2S,3S)-3-Hydroxy-2-methylbutanoyl-CoA + NAD+ <=> 2-Methylacetoacetyl-CoA + NADH + H+ (R04203, EC 1.1.1.35). Catalysed by 3-hydroxyacyl-CoA dehydrogenase / enoyl-CoA hydratase / 3-hydroxybutyryl-CoA epimerase: TOL_0717; 3-hydroxyacyl-CoA dehydrogenase / enoyl-CoA hydratase / 3-hydroxybutyryl-CoA epimerase / enoyl-CoA isomerase: TOL_1157.
* 2-Methylacetoacetyl-CoA => Propanoyl-CoA + Acetyl-CoA. Propanoyl-CoA + Acetyl-CoA <=> CoA + 2-Methylacetoacetyl-CoA (R00927, EC 2.3.1.16). Catalysed by acetyl-CoA acyltransferase: TOL_1158.
* Acetyl-CoA <=> Acetoacetyl-CoA. 2 Acetyl-CoA <=> CoA + Acetoacetyl-CoA (R00238, EC 2.3.1.16, 2.3.1.9). Catalysed by acetyl-CoA C-acetyltransferase: TOL_0633, TOL_0716, TOL_1241, TOL_3544; acetyl-CoA acyltransferase: TOL_1158.
* 2-Methylpropanoyl-CoA => 2-Methylprop-2-enoyl-CoA. 2-Methylpropanoyl-CoA + Acceptor <=> 2-Methylprop-2-enoyl-CoA + Reduced acceptor (R02661, EC 1.3.8.7). Catalysed by acyl-CoA dehydrogenase: TOL_0043, TOL_2156.
* 2-Methylprop-2-enoyl-CoA => (S)-3-Hydroxyisobutyryl-CoA. 2-Methylprop-2-enoyl-CoA + H2O <=> (S)-3-Hydroxyisobutyryl-CoA (R04224, EC 4.2.1.17). Catalysed by 3-hydroxyacyl-CoA dehydrogenase / enoyl-CoA hydratase / 3-hydroxybutyryl-CoA epimerase: TOL_0717; 3-hydroxyacyl-CoA dehydrogenase / enoyl-CoA hydratase / 3-hydroxybutyryl-CoA epimerase / enoyl-CoA isomerase: TOL_1157.
* (S)-Methylmalonate semialdehyde => Methylmalonate. (S)-Methylmalonate semialdehyde + NAD+ + H2O <=> Methylmalonate + NADH + H+ (R03869, EC 1.2.1.3). Catalysed by aldehyde dehydrogenase (NAD+): TOL_1421.
* 3-Methylcrotonyl-CoA <=> 3-Hydroxyisovaleryl-CoA. 3-Hydroxyisovaleryl-CoA <=> 3-Methylcrotonyl-CoA + H2O (R04137, EC 4.2.1.17). Catalysed by 3-hydroxyacyl-CoA dehydrogenase / enoyl-CoA hydratase / 3-hydroxybutyryl-CoA epimerase: TOL_0717; 3-hydroxyacyl-CoA dehydrogenase / enoyl-CoA hydratase / 3-hydroxybutyryl-CoA epimerase / enoyl-CoA isomerase: TOL_1157.
* L-Valine <=> 3-Methyl-2-oxobutanoic acid. L-Valine + 2-Oxoglutarate <=> 3-Methyl-2-oxobutanoic acid + L-Glutamate (R01214, EC 2.6.1.42). Catalysed by branched-chain amino acid aminotransferase: TOL_0297.
* L-Isoleucine <=> (S)-3-Methyl-2-oxopentanoic acid. L-Isoleucine + 2-Oxoglutarate <=> (S)-3-Methyl-2-oxopentanoic acid + L-Glutamate (R02199, EC 2.6.1.42). Catalysed by branched-chain amino acid aminotransferase: TOL_0297.

Name of this pathway: Valine, leucine and isoleucine degradation - Thalassolituus oleivorans MIL-1
KEGG pathway tol00280
Class: Metabolism > Amino acid metabolism
